A KEGG organism pathway
Organism: Arvicola amphibius (Eurasian water vole) (Eukaryotes > Animals > Mammals > Rodents)
The steps and any description are KEGG's general ones. This genome's genes are matched to them by orthology.

[Genes]
- 119805851: 18S ribosomal RNA [K01979]
- 119804117: large subunit 28S/25S ribosomal RNA [K01982]
- 119805842: large subunit 5.8S ribosomal RNA [K01986]
- Mrpl1 (119805934): large subunit ribosomal protein L1 [K02863]
- 119825488: large subunit ribosomal protein L1 [K02863]
- Mrpl10 (119811961): large subunit ribosomal protein L10 [K02864]
- Rpl10a (119822281): large subunit ribosomal protein L10Ae [K02865]
- 119815827: large subunit ribosomal protein L11 [K02867]
- Mrpl11 (119822823): large subunit ribosomal protein L11 [K02867]
- Rpl12 (119819349): large subunit ribosomal protein L12e [K02870]
- 119824940: large subunit ribosomal protein L12e [K02870]
- Mrpl13 (119823404): large subunit ribosomal protein L13 [K02871]
- Rpl13a (119802680): large subunit ribosomal protein L13Ae [K02872]
- 119823398: large subunit ribosomal protein L13Ae [K02872]
- 119819594: 60S ribosomal protein L13-like isoform X1 [K02873]
- Mrpl14 (119822181): large subunit ribosomal protein L14 [K02874]
- 119800389: large subunit ribosomal protein L14e [K02875]
- Rpl14 (119809766): large subunit ribosomal protein L14e [K02875]
- Mrpl15 (119826864): large subunit ribosomal protein L15 [K02876]
- Mrpl16 (119818446): large subunit ribosomal protein L16 [K02878]
- Mrpl17 (119824698): large subunit ribosomal protein L17 [K02879]
- Mrpl18 (119820388): large subunit ribosomal protein L18 [K02881]
- Rpl18a (119812700): large subunit ribosomal protein L18Ae [K02882]
- 119827193: large subunit ribosomal protein L18Ae [K02882]
- Rpl18 (119802540): 60S ribosomal protein L18 [K02883]
- 119810222: 60S ribosomal protein L18-like [K02883]
- 119813173: 60S ribosomal protein L18-like [K02883]
- 119815367: 60S ribosomal protein L18-like [K02883]
- 119824621: 60S ribosomal protein L18-like [K02883]
- Mrpl19 (119806509): large subunit ribosomal protein L19 [K02884]
- Mrpl2 (119823086): large subunit ribosomal protein L2 [K02886]
- Mrpl20 (119816208): large subunit ribosomal protein L20 [K02887]
- Mrpl21 (119813705): large subunit ribosomal protein L21 [K02888]
- 119810464: 60S ribosomal protein L21-like [K02889]
- Mrpl22 (119812525): large subunit ribosomal protein L22 [K02890]
- Rpl22 (119817856): 60S ribosomal protein L22 [K02891]
- 119819929: 60S ribosomal protein L22-like 1 [K02891]
- 119823699: 60S ribosomal protein L22-like [K02891]
- 119824310: 60S ribosomal protein L22-like 1 [K02891]
- 119825418: 60S ribosomal protein L22-like 1 [K02891]
- 119825634: 60S ribosomal protein L22-like 1 [K02891]
- Mrpl23 (119820474): large subunit ribosomal protein L23 [K02892]
- 119809227: 60S ribosomal protein L23a-like [K02893]
- 119820990: 60S ribosomal protein L23a-like [K02893]
- 119823681: 60S ribosomal protein L23a-like [K02893]
- 119801824: 60S ribosomal protein L23-like [K02894]
- 119817528: 60S ribosomal protein L23-like [K02894]
- Mrpl24 (119800741): large subunit ribosomal protein L24 [K02895]
- 119806789: 60S ribosomal protein L24-like [K02896]
- 119801977: 60S ribosomal protein L26-like [K02898]
- 119805249: 60S ribosomal protein L26-like [K02898]
- Rpl26 (119812287): 60S ribosomal protein L26 [K02898]
- 119821195: 60S ribosomal protein L26-like [K02898]
- Mrpl27 (119812724): large subunit ribosomal protein L27 [K02899]
- 119802957: 60S ribosomal protein L27a-like [K02900]
- 119806424: 60S ribosomal protein L27a-like [K02900]
- 119813734: 60S ribosomal protein L27a-like [K02900]
- 119826448: 60S ribosomal protein L27a [K02900]
- 119805602: 60S ribosomal protein L27-like [K02901]
- 119806922: 60S ribosomal protein L27-like [K02901]
- 119813252: 60S ribosomal protein L27-like [K02901]
- 119825365: 60S ribosomal protein L27-like [K02901]
- 119826629: 60S ribosomal protein L27-like [K02901]
- Mrpl28 (119812866): large subunit ribosomal protein L28 [K02902]
- 119810514: 60S ribosomal protein L29-like [K02905]
- Mrpl3 (119809073): large subunit ribosomal protein L3 [K02906]
- 119800052: 60S ribosomal protein L30-like [K02908]
- 119804088: 60S ribosomal protein L30-like [K02908]
- 119819376: 60S ribosomal protein L30-like [K02908]
- 119825467: 60S ribosomal protein L31 [K02910]
- Mrpl32 (119816904): large subunit ribosomal protein L32 [K02911]
- 119800353: 60S ribosomal protein L32-like [K02912]
- Rpl32 (119806919): 60S ribosomal protein L32 [K02912]
- 119820006: 60S ribosomal protein L32-like [K02912]
- 119826024: 60S ribosomal protein L32-like [K02912]
- 121677010: 60S ribosomal protein L32-like [K02912]
- Mrpl33 (119808140): large subunit ribosomal protein L33 [K02913]
- Mrpl34 (119812978): large subunit ribosomal protein L34 [K02914]
- Mrpl35 (119807047): large subunit ribosomal protein L35 [K02916]
- 119812398: large subunit ribosomal protein L35 [K02916]
- 119802188: 60S ribosomal protein L35-like [K02918]
- Mrpl36 (119809941): large subunit ribosomal protein L36 [K02919]
- 119822880: 60S ribosomal protein L36-like [K02920]
- 119826858: 60S ribosomal protein L36-like [K02920]
- 119826862: 60S ribosomal protein L36-like [K02920]
- 119827111: 60S ribosomal protein L36-like [K02920]
- 119811522: LOW QUALITY PROTEIN: 60S ribosomal protein L37a-like [K02921]
- 119828009: 60S ribosomal protein L37a-like [K02921]
- 119801492: 60S ribosomal protein L37-like [K02922]
- 119801669: 60S ribosomal protein L37-like [K02922]
- 119802561: 60S ribosomal protein L37 [K02922]
- 119808973: 60S ribosomal protein L37-like [K02922]
- 119809117: 60S ribosomal protein L37-like [K02922]
- 119813461: 60S ribosomal protein L37-like [K02922]
- 119817935: 60S ribosomal protein L37-like [K02922]
- 119818743: 60S ribosomal protein L37-like [K02922]
- 119824947: 60S ribosomal protein L37-like [K02922]
- 119826447: 60S ribosomal protein L37-like [K02922]
- 119801337: 60S ribosomal protein L38-like [K02923]
- 119815197: 60S ribosomal protein L39-like [K02924]
- Mrpl4 (119809553): large subunit ribosomal protein L4 [K02926]
- 119801833: ubiquitin-60S ribosomal protein L40-like isoform X1 [K02927]
- 119807910: ubiquitin-60S ribosomal protein L40-like [K02927]
- Uba52 (119813257): ubiquitin-60S ribosomal protein L40 [K02927]
- 119820410: ubiquitin-like isoform X1 [K02927]
- 119826235: ubiquitin-60S ribosomal protein L40-like [K02927]
- 119827772: ubiquitin-60S ribosomal protein L40-like [K02927]
- 119812983: 60S ribosomal protein L36a-like [K02929]
- Rpl36al (119819602): 60S ribosomal protein L36a-like [K02929]
- 119822747: 60S ribosomal protein L36a-like [K02929]
- Rpl4 (119809602): large subunit ribosomal protein L4e [K02930]
- 119803964: 60S ribosomal protein L5-like [K02932]
- Rpl5 (119805344): 60S ribosomal protein L5 isoform X1 [K02932]
- 119809833: 60S ribosomal protein L5-like [K02932]
- Mrpl12 (119813666): large subunit ribosomal protein L7/L12 [K02935]
- 119826200: 60S ribosomal protein L7a-like [K02936]
- Rpl8 (119823067): large subunit ribosomal protein L8e [K02938]
- Mrpl9 (119801371): large subunit ribosomal protein L9 [K02939]
- Rplp0 (119824924): large subunit ribosomal protein LP0 [K02941]
- 119807334: 60S acidic ribosomal protein P1-like [K02942]
- 119813668: 60S acidic ribosomal protein P1-like isoform X2 [K02942]
- 119801484: large subunit ribosomal protein LP2 [K02943]
- Rplp2 (119814480): large subunit ribosomal protein LP2 [K02943]
- Mrps10 (119823765): small subunit ribosomal protein S10 [K02946]
- 119820662: 40S ribosomal protein S10-like isoform X1 [K02947]
- Mrps11 (119803029): small subunit ribosomal protein S11 [K02948]
- Rps11 (119802796): 40S ribosomal protein S11 [K02949]
- 119816933: 40S ribosomal protein S11-like [K02949]
- 119823596: 40S ribosomal protein S11-like [K02949]
- Mrps12 (119821452): small subunit ribosomal protein S12 [K02950]
- Rps12 (119820834): 40S ribosomal protein S12 [K02951]
- 119809725: LOW QUALITY PROTEIN: 40S ribosomal protein S13-like [K02953]
- 119821514: small subunit ribosomal protein S14 [K02954]
- Mrps14 (119827604): small subunit ribosomal protein S14 [K02954]
- Mrps15 (119817742): small subunit ribosomal protein S15 [K02956]
- Rps15a (119815269): 40S ribosomal protein S15a [K02957]
- 119823857: 40S ribosomal protein S15a-like [K02957]
- Mrps16 (119800057): small subunit ribosomal protein S16 [K02959]
- 119808729: small subunit ribosomal protein S16 [K02959]
- 119809196: 28S ribosomal protein S17, mitochondrial-like [K02961]
- 119801071: small subunit ribosomal protein S17e [K02962]
- Rps17 (119802749): small subunit ribosomal protein S17e [K02962]
- 119819969: small subunit ribosomal protein S18 [K02963]
- Mrps18c (119823210): small subunit ribosomal protein S18 [K02963]
- Mrps18a (119823825): small subunit ribosomal protein S18 [K02963]
- 119828033: small subunit ribosomal protein S18 [K02963]
- 119810575: 40S ribosomal protein S18-like [K02964]
- 119803056: 40S ribosomal protein S19-like isoform X1 [K02966]
- 119803706: 40S ribosomal protein S19-like [K02966]
- 119808195: 40S ribosomal protein S19-like isoform X1 [K02966]
- 119810004: 40S ribosomal protein S19 [K02966]
- Mrps2 (119818936): small subunit ribosomal protein S2 [K02967]
- 119813269: 40S ribosomal protein S20-like [K02969]
- Mrps21 (119801467): LOW QUALITY PROTEIN: 28S ribosomal protein S21, mitochondrial [K02970]
- 119806393: 40S ribosomal protein S21 [K02971]
- 119827855: 40S ribosomal protein S23 [K02973]
- Rps24 (119827431): 40S ribosomal protein S24 isoform X1 [K02974]
- 119807985: ubiquitin-40S ribosomal protein S27a-like [K02977]
- 119820601: ubiquitin-40S ribosomal protein S27a-like [K02977]
- 119822323: ubiquitin-40S ribosomal protein S27a-like [K02977]
- Rps27a (119822363): ubiquitin-40S ribosomal protein S27a [K02977]
- 119807301: 40S ribosomal protein S27-like [K02978]
- 119824245: 40S ribosomal protein S27-like [K02978]
- 119808995: 40S ribosomal protein S28-like [K02979]
- 119813514: 40S ribosomal protein S28-like [K02979]
- Rps28 (119825506): 40S ribosomal protein S28 [K02979]
- 119825771: 40S ribosomal protein S28-like [K02979]
- 121677141: 40S ribosomal protein S28-like [K02979]
- 119808425: 40S ribosomal protein S29-like [K02980]
- 119819434: 40S ribosomal protein S29-like [K02980]
- 119822908: 40S ribosomal protein S29-like [K02980]
- 119825514: 40S ribosomal protein S29 [K02980]
- 119811989: 40S ribosomal protein S2 [K02981]
- Fau (119816834): ubiquitin-like protein fubi and ribosomal protein S30 [K02983]
- 121677128: ubiquitin-like protein FUBI [K02983]
- 119821051: 40S ribosomal protein S3a-like [K02984]
- Rps3 (119802608): small subunit ribosomal protein S3e [K02985]
- Mrps5 (119815101): small subunit ribosomal protein S5 [K02988]
- Rps5 (119820472): small subunit ribosomal protein S5e [K02989]
- Mrps6 (121677340): small subunit ribosomal protein S6 [K02990]
- 119800250: 40S ribosomal protein S6-like [K02991]
- 119807118: 40S ribosomal protein S6-like [K02991]
- Rps6 (119818034): 40S ribosomal protein S6 [K02991]
- 119821193: 40S ribosomal protein S6-like [K02991]
- Mrps7 (119811360): small subunit ribosomal protein S7 [K02992]
- 119805355: 40S ribosomal protein S7-like [K02993]
- 119827709: 40S ribosomal protein S7-like [K02993]
- 119805160: 40S ribosomal protein S8-like [K02995]
- 119824192: 40S ribosomal protein S8-like [K02995]
- Mrps9 (119823878): small subunit ribosomal protein S9 [K02996]
- 119800396: LOW QUALITY PROTEIN: 40S ribosomal protein S9-like [K02997]
- Rps9 (119821546): 40S ribosomal protein S9 [K02997]
- 119807682: 40S ribosomal protein SA-like [K02998]
- Rack1 (119811783): receptor of activated protein C kinase 1 [K14753]
- Mrpl58 (119812444): peptidyl-tRNA hydrolase ICT1 (large subunit ribosomal protein L58) [K15033; EC 3.1.1.29]
- Aurkaip1 (119816207): aurora kinase A-interacting protein [K16830]
- Mrps22 (119809059): small subunit ribosomal protein S22 [K17401]
- Mrps24 (119822219): small subunit ribosomal protein S24 [K17403]
- 119823940: small subunit ribosomal protein S24 [K17403]
- Mrps25 (119806265): small subunit ribosomal protein S25 [K17404]
- Mrps26 (119814723): small subunit ribosomal protein S26 [K17405]
- Mrps27 (119809824): small subunit ribosomal protein S27 [K17406]
- Mrps28 (119826258): small subunit ribosomal protein S28 [K17407]
- Dap3 (119800837): small subunit ribosomal protein S29 [K17408]
- Mrps30 (119809606): small subunit ribosomal protein S30 [K17409]
- Mrps31 (119812851): small subunit ribosomal protein S31 [K17410]
- 119800484: 28S ribosomal protein S33, mitochondrial-like [K17411]
- Mrps34 (119811918): small subunit ribosomal protein S34 [K17412]
- Mrps35 (119808443): small subunit ribosomal protein S35 [K17413]
- Mrpl37 (119817921): large subunit ribosomal protein L37 [K17418]
- Mrpl38 (119811975): large subunit ribosomal protein L38 [K17419]
- Mrpl39 (119825609): large subunit ribosomal protein L39 [K17420]
- Mrpl41 (119819167): large subunit ribosomal protein L41 [K17422]
- Mrpl43 (119814813): large subunit ribosomal protein L43 [K17424]
- Mrpl44 (119820803): large subunit ribosomal protein L44 [K17425; EC 3.1.26.-]
- Mrpl46 (119803086): large subunit ribosomal protein L46 [K17427]
- Mrpl47 (119825939): large subunit ribosomal protein L47 [K17428]
- Mrpl48 (119802759): large subunit ribosomal protein L48 [K17429]
- 119810399: large subunit ribosomal protein L48 [K17429]
- 119815697: large subunit ribosomal protein L49 [K17430]
- Mrpl49 (119816828): large subunit ribosomal protein L49 [K17430]
- Mrpl51 (119806584): large subunit ribosomal protein L51 [K17432]
- Mrpl52 (119800156): large subunit ribosomal protein L52 [K17433]
- Mrpl54 (119825196): large subunit ribosomal protein L54 [K17435]
- Mrpl55 (119811220): large subunit ribosomal protein L55 [K17436]
- Ptcd3 (119807578): pentatricopeptide repeat domain-containing protein 3 (small subunit ribosomal protein S39) [K17659]

Name of this pathway: Ribosome - Arvicola amphibius (Eurasian water vole)
KEGG pathway aamp03010
Class: Genetic Information Processing > Translation
